L-methionine biosynthesis via de novo pathway in Sphingopyxis panaciterrulae

Class: Amino-acid biosynthesis. Proteins placed by automatic annotation (unreviewed entries).

Sub-pathway: L-homocysteine from O-succinyl-L-homoserine
Step 1 of 1. Genes: metZ (FHR21_001368, A0A7W9B536)
  O-succinyl-L-homoserine + hydrogen sulfide = L-homocysteine + succinate [RHEA:27826]

Sub-pathway: L-homoserine from L-aspartate
Step 1 of 3: aspartate kinase (EC 2.7.2.4). Genes: FHR21_001715 (A0A7W9EQ86)
  L-aspartate + ATP = 4-phospho-L-aspartate + ADP [RHEA:23776]
Step 2 of 3: aspartate-semialdehyde dehydrogenase (EC 1.2.1.11). Genes: asd (FHR21_000596, A0A7W9EQX5)
  L-aspartate 4-semialdehyde + phosphate + NADP(+) = 4-phospho-L-aspartate + NADPH + H(+) [RHEA:24284]

Sub-pathway: L-methionine from L-homocysteine (MetE route)
Step 1 of 1: 5-methyltetrahydropteroyltriglutamate--homocysteine S-methyltransferase (EC 2.1.1.14). Genes: metE (FHR21_001816, A0A7W9B554)
  5-methyltetrahydropteroyltri-L-glutamate + L-homocysteine = tetrahydropteroyltri-L-glutamate + L-methionine [RHEA:21196]

Sub-pathway: O-acetyl-L-homoserine from L-homoserine
Step 1 of 1: homoserine O-acetyltransferase (EC 2.3.1.31). Genes: metXA (FHR21_000156, A0A7W9B237)
  L-homoserine + acetyl-CoA = O-acetyl-L-homoserine + CoA [RHEA:13701]

Not placed at a step:
Other members. Genes: FHR21_003867 (A0A7W9ESA2)
